# Cell wall organisation > hemicellulose > heteromannan > biosynthesis

Organism: Acer truncatum
Source: MapMan bin assignment (PLAZA 5.0)

Cell wall organisation > hemicellulose > heteromannan > biosynthesis > mannan synthase activities (9):
- Atru.chr12.1881
- Atru.chr12.961
- Atru.chr3.3390
- Atru.chr4.1744
- Atru.chr5.1070
- Atru.chr5.3586
- Atru.chr6.1530
- Atru.chr8.1652
- Atru.chr8.1923

Cell wall organisation > hemicellulose > heteromannan > biosynthesis > galactoglucomannan galactosyltransferase (MUCI10) (1):
- Atru.chr3.1031

Identifier: 21.2.3.1
Parent bin: Cell wall organisation > hemicellulose > heteromannan
Child terms with annotated genes: Cell wall organisation > hemicellulose > heteromannan > biosynthesis > mannan synthase activities (9); Cell wall organisation > hemicellulose > heteromannan > biosynthesis > galactoglucomannan galactosyltransferase (MUCI10) (1)
